Organism: Rattus rattus
Source: Rat Genome Database Pathway Ontology annotations
Evidence codes: ISO sequence orthology

Genes annotated directly (1):
- Aldh1a1 (aldehyde dehydrogenase 1 family member A1): ISO from SMPDB

Pathway: ifosfamide pharmacokinetics pathway
The pathway of processing - absorption, distribution, metabolism or elimination of ifosfamide, a prodrug used against solid tumors. Genetic variations can result in changes in the availability of the drug.
Identifier: PW:0000765
Parent terms: is a ifosfamide drug pathway
